Transport, Outer Membrane Porin in Mycobacterium parmense DSM 44553
Subsystem of EMBL GEMs Mycobacterium parmense DSM 44553, a genome-scale metabolic model of Mycobacterium parmense DSM 44553. It holds 64 reactions and 2 genes.
The model file names no subsystems; reactions are grouped by the subsystem or pathway that their identifiers have in BiGG, VMH, KEGG or MetaCyc, so a group may be only a fragment of its pathway.

- 3 Hydroxyphenylacetic acid [extracellular space] ⇌ 3 Hydroxyphenylacetic acid [periplasm]. 3 hydroxyphenylacetic acid transport via diffusion extracellular to periplasm, encoded by WP_085267553.1.
- L-alanine-D-glutamate-meso-2,6-diaminoheptanedioate [extracellular space] ⇌ L-alanine-D-glutamate-meso-2,6-diaminoheptanedioate [periplasm]. LalaDgluMdap (tripeptide) transport via diffusion (extracellular to periplasm), no gene assigned.
- L-alanine-D-glutamate-meso-2,6-diaminoheptanedioate-D-alanine [extracellular space] ⇌ L-alanine-D-glutamate-meso-2,6-diaminoheptanedioate-D-alanine [periplasm]. LalaDgluMdapDala (pentapeptide) transport via diffusion (extracellular to periplasm), no gene assigned.
- Acetate [extracellular space] ⇌ Acetate [periplasm]. Acetate transport via diffusion (extracellular to periplasm), encoded by WP_085270081.1.
- D-Alanyl-D-alanine [extracellular space] ⇌ D-Alanyl-D-alanine [periplasm]. D-alanyl-D-alanine (DalaDala) transport via diffusion (extracellular to periplasm), no gene assigned.
- L-Alanine [extracellular space] ⇌ L-Alanine [periplasm]. L-alanine transport via diffusion (extracellular to periplasm), no gene assigned.
- N-Acetyl-D-glucosamine(anhydrous)N-Acetylmuramic acid [extracellular space] ⇌ N-Acetyl-D-glucosamine(anhydrous)N-Acetylmuramic acid [periplasm]. GlcNAc-anhMurNAc transport via diffusion (extracellular to periplasm), no gene assigned.
- L-Arginine [extracellular space] ⇌ L-Arginine [periplasm]. L-arginine transport via diffusion (extracellular to periplasm), no gene assigned.
- Arsenite [extracellular space] ⇌ Arsenite [periplasm]. Arsenite transport via diffusion (extracellular to periplasm), no gene assigned.
- Butanesulfonate [extracellular space] ⇌ Butanesulfonate [periplasm]. Butanesulfonate transport via diffusion (extracellular to periplasm), encoded by WP_085270081.1.
- Butyrate (n-C4:0) [extracellular space] ⇌ Butyrate (n-C4:0) [periplasm]. Butyrate transport via diffusion (extracellular to periplasm), encoded by WP_085270081.1.
- Calcium [extracellular space] ⇌ Calcium [periplasm]. Calcium (Ca+2) transport via diffusion (extracellular to periplasm) (EC 3.6.3.8), encoded by WP_085270081.1.
- Cadmium [extracellular space] ⇌ Cadmium [periplasm]. Cadmium (Cd+2) transport via diffusion (extracellular to periplasm), encoded by WP_085270081.1.
- Chloride [extracellular space] ⇌ Chloride [periplasm]. Chloride (Cl-1) transport via diffusion (extracellular to periplasm), encoded by WP_085270081.1.
- CO2 [extracellular space] ⇌ CO2 [periplasm]. CO2 transport via diffusion (extracellular to periplasm), encoded by WP_085270081.1.
- Co2+ [extracellular space] ⇌ Co2+ [periplasm]. Cobalt (Co+2) transport via diffusion (extracellular to periplasm), encoded by WP_085270081.1.
- L-Carnitine [extracellular space] ⇌ L-Carnitine [periplasm]. L-carnitine transport via diffusion (extracellular to periplasm), no gene assigned.
- Cu2+ [extracellular space] ⇌ Cu2+ [periplasm]. Copper (Cu+2) transport via diffusion (extracellular to periplasm), encoded by WP_085270081.1.
- Cu+ [extracellular space] ⇌ Cu+ [periplasm]. Copper (Cu+1) transport via diffusion (extracellular to periplasm), encoded by WP_085270081.1.
- D Arabinose [extracellular space] ⇌ D Arabinose [periplasm]. D-arabinose transport via diffusion (extracellular to periplasm), encoded by WP_085267553.1.
- Decanoate (n-C10:0) [extracellular space] ⇌ Decanoate (n-C10:0) [periplasm]. Decanoate transport via diffusion (extracellular to periplasm), no gene assigned.
- Ethanesulfonate [extracellular space] ⇌ Ethanesulfonate [periplasm]. Ethanesulfonate transport via diffusion (extracellular to periplasm), encoded by WP_085270081.1.
- Ethanol [extracellular space] ⇌ Ethanol [periplasm]. Ethanol transport via diffusion (extracellular to periplasm), encoded by WP_085270081.1.
- Fe2+ [extracellular space] ⇌ Fe2+ [periplasm]. Iron (II) transport via diffusion (extracellular to periplasm), encoded by WP_085270081.1.
- Fe3+ [extracellular space] ⇌ Fe3+ [periplasm]. Iron (III) transport via diffusion (extracellular to periplasm), encoded by WP_085270081.1.
- Formate [extracellular space] ⇌ Formate [periplasm]. Formate transport via diffusion (extracellular to periplasm), encoded by WP_085270081.1.
- D-Galacturonate [extracellular space] ⇌ D-Galacturonate [periplasm]. D-galacturonate transport via diffusion (extracellular to periplasm), encoded by WP_085270081.1.
- D-Glucarate [extracellular space] ⇌ D-Glucarate [periplasm]. D-glucarate transport via diffusion (extracellular to periplasm), no gene assigned.
- D-Glucose [extracellular space] ⇌ D-Glucose [periplasm]. Glucose transport via diffusion (extracellular to periplasm), no gene assigned.
- D-Glucuronate [extracellular space] ⇌ D-Glucuronate [periplasm]. D-glucuronat transport via diffusion (extracellular to periplasm), encoded by WP_085270081.1.
- Glycine betaine [extracellular space] ⇌ Glycine betaine [periplasm]. Glycine betaine transport via diffusion (extracellular to periplasm), no gene assigned.
- Glycerol [extracellular space] ⇌ Glycerol [periplasm]. Glycerol transport via diffusion (extracellular to periplasm), encoded by WP_085270081.1.
- Glycine [extracellular space] ⇌ Glycine [periplasm]. Glycine transport via diffusion (extracellular to periplasm), no gene assigned.
- H2O [extracellular space] ⇌ H2O [periplasm]. H2O transport via diffusion (extracellular to periplasm), encoded by WP_085270081.1 (can also be spontaneous).
- H2 [extracellular space] ⇌ H2 [periplasm]. Hydrogen transport via diffusion (extracellular to periplasm), encoded by WP_085270081.1.
- 3-hydroxycinnamic acid [extracellular space] ⇌ 3-hydroxycinnamic acid [periplasm]. 3-hydroxycinnamic acid transport via diffusion (extracellular to periplasm), no gene assigned.
- 3-(3-hydroxy-phenyl)propionate [extracellular space] ⇌ 3-(3-hydroxy-phenyl)propionate [periplasm]. 3-(3-hydroxyphenyl)propionate transport via diffusion (extracellular to periplasm), no gene assigned.
- H+ [extracellular space] ⇌ H+ [periplasm]. Proton transport via diffusion (extracellular to periplasm), encoded by WP_085270081.1.
- Hypoxanthine [extracellular space] ⇌ Hypoxanthine [periplasm]. Hypoxanthine transport via diffusion (extracellular to periplasm), encoded by WP_085270081.1.
- L-Isoleucine [extracellular space] ⇌ L-Isoleucine [periplasm]. L-isoleucine transport via diffusion (extracellular to periplasm), encoded by WP_085270081.1.
- Isethionic acid [extracellular space] ⇌ Isethionic acid [periplasm]. Isethionate transport via diffusion (extracellular to periplasm), encoded by WP_085270081.1.
- Potassium [extracellular space] ⇌ Potassium [periplasm]. Potassium transport via diffusion (extracellular to periplasm), encoded by WP_085270081.1.
- L-Leucine [extracellular space] ⇌ L-Leucine [periplasm]. L-leucine transport via diffusion (extracellular to periplasm), encoded by WP_085270081.1.
- L-Lysine [extracellular space] ⇌ L-Lysine [periplasm]. L-lysine transport via diffusion (extracellular to periplasm), encoded by WP_085270081.1.
- Methanol [extracellular space] ⇌ Methanol [periplasm]. Methanol transport via diffusion (extracellular to periplasm), encoded by WP_085270081.1.
- Magnesium [extracellular space] ⇌ Magnesium [periplasm]. Magnesium (Mg+2) transport via diffusion (extracellular to periplasm), encoded by WP_085270081.1.
- Mn2+ [extracellular space] ⇌ Mn2+ [periplasm]. Manganese (Mn+2) transport via diffusion (extracellular to periplasm), encoded by WP_085270081.1.
- Molybdate [extracellular space] ⇌ Molybdate [periplasm]. Molybdate transport via diffusion (extracellular to periplasm), encoded by WP_085270081.1.
- Methanesulfonate [extracellular space] ⇌ Methanesulfonate [periplasm]. Methanesulfonate transport via diffusion (extracellular to periplasm), encoded by WP_085270081.1.
- Sodium [extracellular space] ⇌ Sodium [periplasm]. Sodium transport via diffusion (extracellular to periplasm), encoded by WP_085270081.1.
- Ammonium [extracellular space] ⇌ Ammonium [periplasm]. Ammonia transport via diffusion (extracellular to periplasm), encoded by WP_085270081.1 (can also be spontaneous).
- Nickel [extracellular space] ⇌ Nickel [periplasm]. Nickel transport via diffusion (extracellular to periplasm), encoded by WP_085270081.1.
- Nitrite [extracellular space] ⇌ Nitrite [periplasm]. Nitrite transport via diffusion (extracellular to periplasm), encoded by WP_085270081.1.
- Nitrate [extracellular space] ⇌ Nitrate [periplasm]. Nitrate transport via diffusion (extracellular to periplasm), encoded by WP_085270081.1.
- Octanoate (n-C8:0) [extracellular space] ⇌ Octanoate (n-C8:0) [periplasm]. Octanoate transport via diffusion (extracellular to periplasm), no gene assigned.
- Phosphate [extracellular space] ⇌ Phosphate [periplasm]. Phosphate transport via diffusion (extracellular to periplasm), encoded by WP_085270081.1.
- Propionate (n-C3:0) [extracellular space] ⇌ Propionate (n-C3:0) [periplasm]. Propionate transport via diffusion, encoded by WP_085270081.1.
- Pyridoxamine [extracellular space] ⇌ Pyridoxamine [periplasm]. Pyridoxamine transport via diffusion (extracellular), no gene assigned.
- Pyruvate [extracellular space] ⇌ Pyruvate [periplasm]. Pyruvate transport via diffusion (extracellular to periplasm), encoded by WP_085270081.1.
- Sulfate [extracellular space] ⇌ Sulfate [periplasm]. Sulfate transport via diffusion (extracellular to periplasm), encoded by WP_085270081.1.
- Sulfoacetate [extracellular space] ⇌ Sulfoacetate [periplasm]. Sulfoaceate transport via diffusion (extracellular to periplasm), encoded by WP_085270081.1.
- Taurine [extracellular space] ⇌ Taurine [periplasm]. Taurine transport via diffusion (extracellular to periplasm), encoded by WP_085270081.1.
- L-Valine [extracellular space] ⇌ L-Valine [periplasm]. L-valine transport via diffusion (extracellular to periplasm), encoded by WP_085270081.1.
- Zinc [extracellular space] ⇌ Zinc [periplasm]. Zinc (Zn+2) transport via diffusion (extracellular to periplasm), encoded by WP_085270081.1.